A KEGG organism pathway
Organism: Yersinia similis (Prokaryotes > Bacteria > Enterobacteria > Yersinia)
Genes are placed on KEGG's reference pathway by orthology. The organism may not use every step.

[Reaction sequence 1 (genes listed for only part of it)]
1) Pyruvate => (R)-2-Methylmalate. Reaction R07399. No gene is listed for this step.
2) (R)-2-Methylmalate <=> 2-Methylmaleate. (R)-2-Methylmalate <=> 2-Methylmaleate + H2O (R03896, EC 4.2.1.35). Catalysed by 3-isopropylmalate/(R)-2-methylmalate dehydratase large subunit: BF17_11635; 3-isopropylmalate/(R)-2-methylmalate dehydratase small subunit: leuD (BF17_11630).
3) 2-Methylmaleate <=> D-erythro-3-Methylmalate. 2-Methylmaleate + H2O <=> D-erythro-3-Methylmalate (R03898, EC 4.2.1.35). Catalysed by 3-isopropylmalate/(R)-2-methylmalate dehydratase large subunit: BF17_11635; 3-isopropylmalate/(R)-2-methylmalate dehydratase small subunit: leuD.
4) D-erythro-3-Methylmalate <=> 2-Oxobutanoate. 2-Oxobutanoate + CO2 + NADH + H+ <=> D-erythro-3-Methylmalate + NAD+ (R00994, EC 1.1.1.85). Catalysed by 3-isopropylmalate dehydrogenase: BF17_11640.

[Further reactions]
Pyruvate => (S)-2-Acetolactate. (S)-2-Acetolactate + CO2 <=> 2 Pyruvate (R00226, EC 2.2.1.6). Catalysed by acetolactate synthase I/II/III large subunit: BF17_08665, BF17_03500, BF17_11665, BF17_20150, BF17_13415; acetolactate synthase I/III small subunit: ilvH (BF17_11670), BF17_20155; acetolactate synthase II small subunit: ilvM (BF17_08670).
Itaconate <=> Itaconyl-CoA. ATP + Itaconate + CoA <=> ADP + Orthophosphate + Itaconyl-CoA (R02404, EC 6.2.1.5). Catalysed by succinyl-CoA synthetase alpha subunit: BF17_14600; succinyl-CoA synthetase beta subunit: sucC (BF17_14595).
Itaconyl-CoA <=> Itaconate. Succinyl-CoA + Itaconate <=> Succinate + Itaconyl-CoA (R02407, EC 2.8.3.-). Catalysed by itaconate CoA-transferase: BF17_18430.
(3S)-Citramalyl-CoA <=> Pyruvate. (3S)-Citramalyl-CoA <=> Acetyl-CoA + Pyruvate (R00237, EC 4.1.3.25). Catalysed by (S)-citramalyl-CoA lyase: BF17_18440.
(3S)-Citramalyl-CoA <=> Itaconyl-CoA. (3S)-Citramalyl-CoA <=> Itaconyl-CoA + H2O (R02491, EC 4.2.1.56). Catalysed by itaconyl-CoA hydratase: BF17_18435.

Name of this pathway: C5-Branched dibasic acid metabolism - Yersinia similis
KEGG pathway ysi00660
Class: Metabolism > Carbohydrate metabolism
